DTDP-L-rhamnose biosynthesis in Malikia spinosa

Class: Carbohydrate biosynthesis. Proteins placed by automatic annotation (unreviewed entries).

Member: dTDP-4-dehydrorhamnose 3,5-epimerase (EC 5.1.3.13). Genes: rfbC (C6P61_10595, A0A2S9KDP9)
  dTDP-4-dehydro-6-deoxy-alpha-D-glucose = dTDP-4-dehydro-beta-L-rhamnose [RHEA:16969]
Member: dTDP-4-dehydrorhamnose reductase (EC 1.1.1.133). Genes: C6P61_10585 (A0A2S9KDX4)
  dTDP-beta-L-rhamnose + NADP(+) = dTDP-4-dehydro-beta-L-rhamnose + NADPH + H(+) [RHEA:21796]
